AGORA2 Campylobacter rectus RM3267: genome-scale metabolic model of Campylobacter rectus RM3267 (version 2.01)
AGORA2 reconstructs the metabolism of human-associated microbes: drafts from KBase/ModelSEED refined with the DEMETER pipeline (Heinken et al. 2023, PMID 36658342).

The model has 1100 reactions, 1069 metabolites and 520 genes. Metabolites by compartment: cytosol 871, extracellular space 99, periplasm 99.

Subsystems (reactions, genes):
- Transport, periplasmatic: 192, 0
- Glycerophospholipid metabolism: 128, 17
- Fatty acid synthesis: 111, 11
- Exchange/demand reaction: 111, 99
- Nucleotide interconversion: 48, 24
- Lipopolysaccharide biosynthesis: 30, 18
- Folate metabolism: 29, 18
- Reactions with no subsystem: 27, 9
- Cell wall biosynthesis: 24, 18
- Valine, leucine, and isoleucine metabolism: 22, 12
- Arginine and proline metabolism: 19, 13
- Peptide metabolism: 18, 5
- Histidine metabolism: 14, 13
- Terpenoid backbone biosynthesis: 14, 8
- Glycolysis/gluconeogenesis: 14, 13
- Citric acid cycle: 13, 18
- Ubiquinone and other terpenoid-quinone biosynthesis: 13, 11
- Vitamin B2 metabolism: 13, 12
- CoA synthesis: 12, 10
- Methionine and cysteine metabolism: 12, 10
- Glycine, serine, alanine, and threonine metabolism: 12, 13
- NAD metabolism: 12, 10
- Purine synthesis: 11, 11
- Thiamine metabolism: 11, 16
- Phenylalanine metabolism: 11, 12
- Pyrimidine synthesis: 10, 11
- Tryptophan metabolism: 9, 13
- Pyruvate metabolism: 8, 9
- Alanine and aspartate metabolism: 8, 11
- Heme synthesis: 8, 7
- Vitamin B6 metabolism: 7, 6
- Purine catabolism: 7, 3
- Pentose phosphate pathway: 7, 6
- Lysine metabolism: 6, 5
- Pentose and glucuronate interconversions: 6, 6
- Propanoate metabolism: 6, 8
- Vitamin B12 metabolism: 6, 1
- Aminosugar metabolism: 6, 7
- Fructose and mannose metabolism: 6, 7
- Tyrosine metabolism: 5, 7
- Glutamate metabolism: 5, 7
- Pyrimidine catabolism: 5, 3
- Sulfur metabolism: 5, 6
- Fatty acid oxidation: 4, 5
- Biotin metabolism: 4, 4
- Drug metabolism: 4, 1
- Cholesterol metabolism: 4, 3
- Glyoxylate and dicarboxylate metabolism: 4, 8
- Aminobenzoate degradation: 3, 3
- Galactose metabolism: 3, 4
- Tetrahydrobiopterin metabolism: 3, 2
- Urea cycle: 3, 2
- Unassigned: 3, 2
- Ascorbate and aldarate metabolism: 2, 2
- Beta-alanine metabolism: 2, 2
- Nucleotide salvage pathway: 2, 2
- Nucleotide sugar metabolism: 2, 1
- tRNA Charging: 2, 2
- Nitrogen metabolism: 2, 1
- Others: 2, 2
- ROS detoxification: 2, 3
- Benzoate degradation: 1, 1
- Glutathione metabolism: 1, 5
- Transport, extracellular: 1, 0
- Miscellaneous: 1, 1
- Taurine and hypotaurine metabolism: 1, 1
- Oxidative phosphorylation: 1, 1
- Carbon fixation in photosynthetic organisms: 1, 1
- Selenoamino acid metabolism: 1, 1

Biomass reaction biomass306: 0.0030965 10-Formyltetrahydrofolate + 0.0030965 2-Demethylmenaquinone 8 + 0.0030965 5-Methyltetrahydrofolate + 0.0030965 acyl carrier protein + 0.025011 Peptidoglycan polymer (n subunits) + 0.0030965 Adenosylcobalamin + 0.42793 L-alanine + 0.0030965 S-Adenosyl-L-methionine + 0.2467 L-arginine + 0.20083 L-asparagine + 0.20083 L-aspartate + 40.1102 ATP + 0.0030965 calcium(2+) + 0.0030965 Chloride + 0.010648 cardiolipin (tetraoctadecanoyl, n-C18:0) + 0.010648 cardiolipin (14-methyl-hexadecanoyl, anteiso-C17) + 0.010648 cardiolipin (15-methyl-hexadecanoyl, iso-C17) + 0.0030965 Coenzyme A + 0.0030965 Co2+ + 0.025011 core oligosaccharide lipid A + 0.084104 CTP + 0.0030965 Cu2+ + 0.076146 L-cysteine + 0.017672 dATP + 0.014371 dCTP + 0.014371 dGTP + DNA replication + 0.02504 dTDP-L-rhamnose + 0.017672 dTTP + 0.0030965 Flavin adenine dinucleotide oxidized + 0.0030965 Fe2+ + 0.0030965 Fe3+ + 0.21909 L-glutamine + 0.21909 L-glutamate + 0.50987 Glycine + 0.0030965 Reduced glutathione + 0.13541 GTP + 35.5403 Water + 0.079264 L-histidine + 0.2418 L-isoleucine + 0.0030965 potassium + 0.02504 KDO(2)-lipid IV(A) with laurate + 0.37539 L-leucine + 0.28544 L-lysine + 0.1278 L-methionine + 0.0030965 magnesium + 0.0030965 Mn2+ + 0.0030965 Menaquinone 8 + 0.0030965 Nicotinamide adenine dinucleotide + 0.0030965 Nicotinamide adenine dinucleotide phosphate + 0.010648 phosphatidylethanolamine (dioctadecanoyl, n-C18:0) + 0.010648 Phosphatidylethanolamine (14-methyl-hexadecanoyl, anteiso-C17) + 0.010648 Phosphatidylethanolamine (15-methyl-hexadecanoyl, iso-C17) + 0.010648 Phosphatidylglycerol (dioctadecanoyl, n-C18:0) + 0.010648 Phosphatidylglycerol (14-methyl-hexadecanoyl, anteiso-C17) + 0.010648 Phosphatidylglycerol (15-methyl-hexadecanoyl, iso-C17) + 0.15452 L-phenylalanine + 0.0030965 Protoheme + 0.18435 L-proline + Protein biosynthesis + 0.0030965 Putrescine + 0.0030965 Pyridoxal 5-phosphate + 0.0030965 Ubiquinone-8 + 0.0030965 Riboflavin + RNA transcription + 0.17946 L-serine + 0.0030965 Siroheme + 0.0030965 sulfate + 0.0030965 Spermidine + 0.0030965 5,6,7,8-Tetrahydrofolate + 0.0030965 Thiamine diphosphate + 0.21107 L-threonine + 0.047202 L-tryptophan + 0.12068 L-tyrosine + 0.025011 Undecaprenyl diphosphate + 0.090832 UTP + 0.35223 L-valine + 0.0030965 Zinc => 0.025011 Peptidoglycan polymer (n-1 subunits) + 40 ADP + 0.0030965 apoprotein + Produced biomass + 0.0030965 Cobinamide + 0.0030965 5,6-Dimethylbenzimidazole + 40 proton + 39.9969 hydrogenphosphate + 0.4846 Diphosphate